MapMan bin: Lipid metabolism > lipid trafficking > endoplasmic reticulum-plastid lipid transfer > TGD lipid importer complex > permease component TGD1
Species: Durio zibethinus
Database: MapMan bin assignment (PLAZA 5.0)
Identifier: 5.8.2.2.1
Parent bin: Lipid metabolism > lipid trafficking > endoplasmic reticulum-plastid lipid transfer > TGD lipid importer complex

Genes assigned to this bin (2):
- Duzib151G0749
- Duzib212G0264
